Organism: Cyanidioschyzon merolae
Source: MapMan bin assignment (Mercator4 X4, Ensembl Plants 39)

E1 2-oxoisovalerate subcomplex (1):
CYME_CML168C

E2 lipoamide acyltransferase component (1):
- CYME_CML146C (branched-chain alpha-keto acid dihydrolipoyl acyltransferase, E2 subunit:)

E3 dihydrolipoamide component (1):
- CYME_CMM299C (dihydrolipoamide dehydrogenase)

MapMan bin: Amino acid metabolism > degradation > branched-chain amino acid > branched-chain alpha-keto acid dehydrogenase complex
Identifier: 4.2.7.2
Parent bin: Amino acid metabolism > degradation > branched-chain amino acid
Child terms with annotated genes: Amino acid metabolism > degradation > branched-chain amino acid > branched-chain alpha-keto acid dehydrogenase complex > E1 2-oxoisovalerate dehydrogenase subcomplex (1); Amino acid metabolism > degradation > branched-chain amino acid > branched-chain alpha-keto acid dehydrogenase complex > E2 lipoamide acyltransferase component (1); Amino acid metabolism > degradation > branched-chain amino acid > branched-chain alpha-keto acid dehydrogenase complex > E3 dihydrolipoamide dehydrogenase component (1)
